EMBL GEMs Sediminibacillus halophilus CGMCC 1 6199: Nitrogen metabolism
Organism: Sediminibacillus halophilus CGMCC 1 6199
4 reactions and 1 gene.
The model file names no subsystems; reactions are grouped by the subsystem or pathway that their identifiers have in BiGG, VMH, KEGG or MetaCyc, so a group may be only a fragment of its pathway.

- NADH + 2 Nitric oxide + 2 O2 => H+ + NAD+ + 2 Nitrate in the cytosol. Nitric oxide dioxygenase (EC 1.14.12.17), encoded by WP_074599666.1.
- NADPH + 2 Nitric oxide + 2 O2 => H+ + NADP+ + 2 Nitrate in the cytosol. Nitric oxide dioxygenase (EC 1.14.12.17), encoded by WP_074599666.1.
- 3 Ubiquinol-8 [cytosol] + 2 H+ [periplasm] + Nitrite [periplasm] => 3 Ubiquinone-8 [cytosol] + 2 H2O [periplasm] + Ammonium [periplasm]. Nitrite Reductase (Ubiquinole-8, periplasm), no gene assigned.
- 3 Menaquinol 8 [cytosol] + 2 H+ [periplasm] + Nitrite [periplasm] => 3 Menaquinone 8 [cytosol] + 2 H2O [periplasm] + Ammonium [periplasm]. Nitrite Reductase (Menaquinole-8, periplasm), no gene assigned.